Pathway: Chlorocyclohexane and chlorobenzene degradation - Pseudolactococcus raffinolactis
KEGG pathway lrn00361
Organism: Pseudolactococcus raffinolactis (Prokaryotes > Bacteria > Bacilli > Pseudolactococcus)
The steps and any description are KEGG's general ones. This genome's genes are matched to them by orthology.
Class: Metabolism > Xenobiotics biodegradation and metabolism

## Reactions
  Chloroacetic acid => Glycolate. Chloroacetic acid + H2O <=> Glycolate + Hydrochloric acid (R05287, EC 3.8.1.2). Catalysed by 2-haloacid dehalogenase: CMV25_02375.
  4-Chlorocatechol => 5-Chloro-2-hydroxymuconic semialdehyde. 4-Chlorocatechol + Oxygen <=> 5-Chloro-2-hydroxymuconic semialdehyde (R05406, EC 1.13.11.2). Catalysed by catechol 2,3-dioxygenase: CMV25_07305.
